A KEGG organism pathway
Organism: Phanerochaete carnosa (Eukaryotes > Fungi > Basidiomycetes > Agaricomycetes)
Genes are placed on KEGG's reference pathway by orthology. The organism may not use every step.

## Reactions
* L-Tyrosine => L-Tyrosyl-tRNA(Tyr). ATP + L-Tyrosine + tRNA(Tyr) <=> AMP + Diphosphate + L-Tyrosyl-tRNA(Tyr) (R02918, EC 6.1.1.1). Catalysed by tyrosyl-tRNA synthetase: PHACADRAFT_263236, PHACADRAFT_29627.
* L-Alanine => L-Alanyl-tRNA. ATP + L-Alanine + tRNA(Ala) <=> AMP + Diphosphate + L-Alanyl-tRNA (R03038, EC 6.1.1.7). Catalysed by alanyl-tRNA synthetase: PHACADRAFT_258158.
* L-Arginine => L-Arginyl-tRNA(Arg). ATP + L-Arginine + tRNA(Arg) <=> AMP + Diphosphate + L-Arginyl-tRNA(Arg) (R03646, EC 6.1.1.19). Catalysed by arginyl-tRNA synthetase: PHACADRAFT_90636.
* L-Asparagine => L-Asparaginyl-tRNA(Asn). ATP + L-Asparagine + tRNA(Asn) <=> AMP + Diphosphate + L-Asparaginyl-tRNA(Asn) (R03648, EC 6.1.1.22). Catalysed by asparaginyl-tRNA synthetase: PHACADRAFT_139458, PHACADRAFT_260100.
* L-Asparaginyl-tRNA(Asn) => L-Aspartyl-tRNA(Asn). L-Asparaginyl-tRNA(Asn) + L-Glutamate + Orthophosphate + ADP <=> L-Aspartyl-tRNA(Asn) + L-Glutamine + ATP + H2O (R04212, EC 6.3.5.6). Catalysed by aspartyl-tRNA(Asn)/glutamyl-tRNA(Gln) amidotransferase subunit A: PHACADRAFT_264635; aspartyl-tRNA(Asn)/glutamyl-tRNA(Gln) amidotransferase subunit B: PHACADRAFT_114333.
* L-Cysteine => L-Cysteinyl-tRNA(Cys). ATP + L-Cysteine + tRNA(Cys) <=> AMP + Diphosphate + L-Cysteinyl-tRNA(Cys) (R03650, EC 6.1.1.16). Catalysed by cysteinyl-tRNA synthetase: PHACADRAFT_258757.
* Glutaminyl-tRNA => L-Glutamyl-tRNA(Gln). Glutaminyl-tRNA + L-Glutamate + Orthophosphate + ADP <=> L-Glutamyl-tRNA(Gln) + L-Glutamine + ATP + H2O (R03905, EC 6.3.5.7). Catalysed by aspartyl-tRNA(Asn)/glutamyl-tRNA(Gln) amidotransferase subunit A: PHACADRAFT_264635; aspartyl-tRNA(Asn)/glutamyl-tRNA(Gln) amidotransferase subunit B: PHACADRAFT_114333.
* Glycine => Glycyl-tRNA(Gly). ATP + Glycine + tRNA(Gly) <=> AMP + Diphosphate + Glycyl-tRNA(Gly) (R03654, EC 6.1.1.14). Catalysed by glycyl-tRNA synthetase: PHACADRAFT_124831.
* L-Histidine => L-Histidyl-tRNA(His). ATP + L-Histidine + tRNA(His) <=> AMP + Diphosphate + L-Histidyl-tRNA(His) (R03655, EC 6.1.1.21). Catalysed by histidyl-tRNA synthetase: PHACADRAFT_248747.
* L-Isoleucine => L-Isoleucyl-tRNA(Ile). ATP + L-Isoleucine + tRNA(Ile) <=> AMP + Diphosphate + L-Isoleucyl-tRNA(Ile) (R03656, EC 6.1.1.5). Catalysed by isoleucyl-tRNA synthetase: PHACADRAFT_257438, PHACADRAFT_208201.
* L-Leucine => L-Leucyl-tRNA. ATP + L-Leucine + tRNA(Leu) <=> AMP + Diphosphate + L-Leucyl-tRNA (R03657, EC 6.1.1.4). Catalysed by leucyl-tRNA synthetase: PHACADRAFT_261160.
* L-Lysine => L-Lysyl-tRNA. ATP + L-Lysine + tRNA(Lys) <=> AMP + Diphosphate + L-Lysyl-tRNA (R03658, EC 6.1.1.6). Catalysed by lysyl-tRNA synthetase, class II: PHACADRAFT_203141, PHACADRAFT_258956, PHACADRAFT_210605, PHACADRAFT_210620, PHACADRAFT_214682.
* L-Methionine => L-Methionyl-tRNA. ATP + L-Methionine + tRNA(Met) <=> AMP + Diphosphate + L-Methionyl-tRNA (R03659, EC 6.1.1.10). Catalysed by methionyl-tRNA synthetase: PHACADRAFT_192397, PHACADRAFT_252555.
* L-Methionyl-tRNA + 10-Formyltetrahydrofolate <=> Tetrahydrofolate + N-Formylmethionyl-tRNA (R03940, EC 2.1.2.9). Catalysed by methionyl-tRNA formyltransferase: PHACADRAFT_193099, PHACADRAFT_139485.
* L-Phenylalanine => L-Phenylalanyl-tRNA(Phe). ATP + L-Phenylalanine + tRNA(Phe) <=> AMP + Diphosphate + L-Phenylalanyl-tRNA(Phe) (R03660, EC 6.1.1.20). Catalysed by phenylalanyl-tRNA synthetase alpha chain: PHACADRAFT_249754, PHACADRAFT_143928; phenylalanyl-tRNA synthetase beta chain: PHACADRAFT_136916.
* L-Proline => L-Prolyl-tRNA(Pro). ATP + L-Proline + tRNA(Pro) <=> AMP + Diphosphate + L-Prolyl-tRNA(Pro) (R03661, EC 6.1.1.15). Catalysed by prolyl-tRNA synthetase: PHACADRAFT_254575.
* L-Serine => L-Seryl-tRNA(Ser). ATP + L-Serine + tRNA(Ser) <=> AMP + Diphosphate + L-Seryl-tRNA(Ser) (R03662, EC 6.1.1.11). Catalysed by seryl-tRNA synthetase: PHACADRAFT_254765.
* L-Threonine => L-Threonyl-tRNA(Thr). ATP + L-Threonine + tRNA(Thr) <=> AMP + Diphosphate + L-Threonyl-tRNA(Thr) (R03663, EC 6.1.1.3). Catalysed by threonyl-tRNA synthetase: PHACADRAFT_194288.
* L-Tryptophan => L-Tryptophanyl-tRNA(Trp). ATP + L-Tryptophan + tRNA(Trp) <=> AMP + Diphosphate + L-Tryptophanyl-tRNA(Trp) (R03664, EC 6.1.1.2). Catalysed by tryptophanyl-tRNA synthetase: PHACADRAFT_174269, PHACADRAFT_256928.
* L-Valine => L-Valyl-tRNA(Val). ATP + L-Valine + tRNA(Val) <=> AMP + Diphosphate + L-Valyl-tRNA(Val) (R03665, EC 6.1.1.9). Catalysed by valyl-tRNA synthetase: PHACADRAFT_263357.
* L-Aspartate => L-Aspartyl-tRNA(Asp). tRNA(Asp) + L-Aspartate + ATP <=> L-Aspartyl-tRNA(Asp) + Diphosphate + AMP (R05577, EC 6.1.1.12). Catalysed by aspartyl-tRNA synthetase: PHACADRAFT_250385; aspartyl-tRNA synthetase: PHACADRAFT_247281; ergosteryl-3beta-O-L-aspartate synthase: PHACADRAFT_118899.
* L-Glutamate => L-Glutamyl-tRNA(Glu). tRNA(Glu) + L-Glutamate + ATP <=> L-Glutamyl-tRNA(Glu) + Diphosphate + AMP (R05578, EC 6.1.1.17). Catalysed by glutamyl-tRNA synthetase: PHACADRAFT_173184, PHACADRAFT_110265.
* L-Serine => L-Seryl-tRNA(Sec). ATP + L-Serine + tRNA(Sec) <=> AMP + Diphosphate + L-Seryl-tRNA(Sec) (R08218, EC 6.1.1.11). Catalysed by seryl-tRNA synthetase: PHACADRAFT_254765.

This pathway is Aminoacyl-tRNA biosynthesis - Phanerochaete carnosa.
KEGG pathway pco00970
Class: Genetic Information Processing > Translation
